# Lysine degradation - Dyella jiangningensis
KEGG pathway dji00310
Organism: Dyella jiangningensis (Prokaryotes > Bacteria > other Gammaproteobacteria > Dyella)
Derived from the reference map by orthology, which does not show that the pathway is active here.
Class: Metabolism > Amino acid metabolism

[Reactions]
  5-Aminopentanoate <=> 5-Oxopentanoate. 5-Aminopentanoate + 2-Oxoglutarate <=> 5-Oxopentanoate + L-Glutamate (R02274, EC 2.6.1.48). Catalysed by 4-aminobutyrate aminotransferase / (S)-3-amino-2-methylpropionate transaminase / 5-aminovalerate transaminase: CH75_02885.
  5-Oxopentanoate <=> Glutarate. 5-Oxopentanoate + NAD+ + H2O <=> Glutarate + NADH + H+ (R02401, EC 1.2.1.20). Catalysed by succinate-semialdehyde dehydrogenase / glutarate-semialdehyde dehydrogenase: gabD (CH75_09650).
  Glutaryl-CoA => Crotonoyl-CoA. Glutaryl-CoA + Electron-transferring flavoprotein <=> Crotonoyl-CoA + Reduced electron-transferring flavoprotein + CO2 (R02488, EC 1.3.8.6). Catalysed by glutaryl-CoA dehydrogenase: CH75_04495.
  Crotonoyl-CoA => (S)-3-Hydroxybutanoyl-CoA. (S)-3-Hydroxybutanoyl-CoA <=> Crotonoyl-CoA + H2O (R03026, EC 4.2.1.17). Catalysed by 3-hydroxyacyl-CoA dehydrogenase / enoyl-CoA hydratase / 3-hydroxybutyryl-CoA epimerase: CH75_10825.
  (S)-3-Hydroxybutanoyl-CoA <=> Acetoacetyl-CoA. (S)-3-Hydroxybutanoyl-CoA + NAD+ <=> Acetoacetyl-CoA + NADH + H+ (R01975, EC 1.1.1.35). Catalysed by 3-hydroxyacyl-CoA dehydrogenase / enoyl-CoA hydratase / 3-hydroxybutyryl-CoA epimerase: CH75_10825.
  Acetoacetyl-CoA => Acetyl-CoA. 2 Acetyl-CoA <=> CoA + Acetoacetyl-CoA (R00238, EC 2.3.1.9). Catalysed by acetyl-CoA C-acetyltransferase: CH75_20715, CH75_13800, CH75_07620.
  L-2-Aminoadipate 6-semialdehyde <=> L-2-Aminoadipate (R13037). Catalysed by L-aminoadipate-semialdehyde dehydrogenase: CH75_04655.
  [Dihydrolipoyllysine-residue succinyltransferase] S-glutaryldihydrolipoyllysine => Glutaryl-CoA. Glutaryl-CoA + Enzyme N6-(dihydrolipoyl)lysine <=> CoA + [Dihydrolipoyllysine-residue succinyltransferase] S-glutaryldihydrolipoyllysine (R02571, EC 2.3.1.61). Catalysed by 2-oxoglutarate dehydrogenase E2 component (dihydrolipoamide succinyltransferase): CH75_05550.
  Enzyme N6-(dihydrolipoyl)lysine => Enzyme N6-(lipoyl)lysine. Enzyme N6-(dihydrolipoyl)lysine + NAD+ <=> Enzyme N6-(lipoyl)lysine + NADH + H+ (R07618, EC 1.8.1.4). Catalysed by dihydrolipoyl dehydrogenase: CH75_05545, CH75_17540.
